A KEGG organism pathway
Organism: Rhodomicrobium vannielii (Prokaryotes > Bacteria > Alphaproteobacteria > Rhodomicrobium)
Projected from a reference pathway through KEGG orthologs, so not all of it need apply to this organism.

## Interactions and regulation (reference wiring, genes placed by orthology)
* Key: -> activation, -| inhibition, => induced expression, =| repressed expression, --- binding, -+- dissociation, ..> indirect effect, -/- lost interaction, ... state change.
* Orthophosphate is linked to Rvan_2383 [phoR] (relation type not given)
* Rvan_2383 [phoR] -> Rvan_2377 [phoB] (phosphorylation)
* Rvan_2377 [phoB] => Rvan_1563 [ALP]
* Potassium cation is linked to Rvan_0224 [envZ] (relation type not given)
* Rvan_0224 [envZ] -> Rvan_0223 [ompR] (phosphorylation)
* Potassium cation -> Rvan_3284 [kdpD]
* Rvan_3284 [kdpD] -> Rvan_3283 [kdpE] (phosphorylation)
* Rvan_3283 [kdpE] => Rvan_3287 [kdpA]; Rvan_3286 [kdpB]; Rvan_3285 [kdpC]

## Genes
* Rvan_2383: histidine kinase [K07636; EC 2.7.13.3]
* Rvan_2377: two component transcriptional regulator PhoB, winged helix family [K07657]
* Rvan_1563: Alkaline phosphatase [K01077; EC 3.1.3.1]
* Rvan_1359: OmpA/MotB domain protein [K02040]
* Rvan_2382: putative phosphate-binding periplasmic protein [K02040]
* Rvan_0224: integral membrane sensor signal transduction histidine kinase [K07638; EC 2.7.13.3]
* Rvan_0223: two component transcriptional regulator, winged helix family [K07659]
* Rvan_0357: protease Do [K04771; EC 3.4.21.107]
* Rvan_1012: protease Do [K04771; EC 3.4.21.107]
* Rvan_2250: protease Do [K04771; EC 3.4.21.107]
* Rvan_3101: protease Do [K04771; EC 3.4.21.107]
* Rvan_0091: efflux transporter, RND family, MFP subunit [K07799]
* Rvan_0570: efflux transporter, RND family, MFP subunit [K07799]
* Rvan_0090: acriflavin resistance protein [K07788]
* Rvan_0569: acriflavin resistance protein [K07788]
* Rvan_0568: acriflavin resistance protein [K07789]
* Rvan_2062: efflux transporter, RND family, MFP subunit [K07798]
* Rvan_2061: heavy metal efflux pump, CzcA family [K07787]
* Rvan_2572: flagellin domain protein [K02406]
* Rvan_2537: flagellar motor protein MotA [K02556]
* Rvan_3284: osmosensitive K channel signal transduction histidine kinase [K07646; EC 2.7.13.3]
* Rvan_3283: two component transcriptional regulator, winged helix family [K07667]
* Rvan_3287: potassium-transporting ATPase, [K01546]
* Rvan_3286: K+-transporting ATPase, [K01547; EC 7.2.2.6]
* Rvan_3285: potassium-transporting ATPase, [K01548]

This pathway is Two-component system - Rhodomicrobium vannielii.
KEGG pathway rva02020
Class: Environmental Information Processing > Signal transduction
